Coenzyme A biosynthesis in Sanguibacter gelidistatuariae

Class: Cofactor biosynthesis. Proteins placed by automatic annotation (unreviewed entries).

Sub-pathway: CoA from (R)-pantothenate
Step 1 of 5: pantothenate kinase (EC 2.7.1.33). Genes: coaA (SAMN05216410_1592, A0A1G6KGC1)
  (R)-pantothenate + ATP = (R)-4'-phosphopantothenate + ADP + H(+) [RHEA:16373]
Step 3 of 5: phosphopantothenoylcysteine decarboxylase (EC 4.1.1.36); phosphopantothenate--cysteine ligase (CTP) (EC 6.3.2.5). Genes: coaBC (SAMN05216410_1362, A0A1G6JL52)
  N-[(R)-4-phosphopantothenoyl]-L-cysteine + H(+) = (R)-4'-phosphopantetheine + CO2 [RHEA:16793]
  (R)-4'-phosphopantothenate + L-cysteine + CTP = N-[(R)-4-phosphopantothenoyl]-L-cysteine + CMP + diphosphate + H(+) [RHEA:19397]
Step 4 of 5: pantetheine-phosphate adenylyltransferase (EC 2.7.7.3). Genes: coaD (SAMN05216410_3651, A0A1G6WI91)
  (R)-4'-phosphopantetheine + ATP + H(+) = 3'-dephospho-CoA + diphosphate [RHEA:19801]
Step 5 of 5: dephospho-CoA kinase (EC 2.7.1.24). Genes: coaE (SAMN05216410_3054, A0A1G6TAL9)
  3'-dephospho-CoA + ATP = ADP + CoA + H(+) [RHEA:18245]
